Methionine biosynthesis in Shigella flexneri 2a 301

Genome GCF_000006925.2 (Gammaproteobacteria); 6 of 10 orthologous groups present.

- ThrA, Homoserine dehydrogenase (COG0460; EC 1.1.1.3): SF0002 (NP_705962.2, 820 aa), SF4018 (NP_709744.1, 810 aa)
- MetC, Cystathionine gamma-synthase (COG0626; EC 2.5.1.48): SF3053 (NP_708824.1, 395 aa), SF4017 (NP_709743.2, 386 aa)
- MetE, Methionine synthase II (cobalamin-independent) (COG0620; EC 2.1.1.14): SF3907 (NP_709635.1, 753 aa)
- MetH1, Methionine synthase I (cobalamin-dependent), methyltransferase domain (COG0646; EC 2.1.1.13): SF4085 (NP_709803.2, 1227 aa)
- MetH2, Methionine synthase I, cobalamin-binding domain (COG1410; EC 2.1.1.13): SF4085 (NP_709803.2, 1227 aa)
- MetK, S-adenosylmethionine synthetase (COG0192; EC 2.5.1.6): SF2933 (NP_708707.2, 384 aa)
Not found in this genome: MetA (COG1897), MET2 (COG2021), MET17 (COG2873), MetK2 (COG1812)
